Organism: Arabidopsis thaliana
Source: PlantRegMap
Method: promoter scan with the factor's binding motif, no further support

Genes with the motif in their promoter (397):
AT5G42591, AT4G16710, AT5G10710, GLYI8, RPL27AB, AT5G18740, MIR157d, AT1G62780, AT2G33180, AT4G13050, AT3G22080, AT5G47330, IBS1, DRM2, AT2G17810, AT1G23590, AT3G02065, EMB1793, RUS4, AT3G12835, GolS5, AT1G27480, NMD3, AT2G07521, GulLO5,
ATHXK4, TDP1, AT3G23300, AT1G10747, AT3G21330, emb2171, TRX-M4, AT1G63540, AT1G53785, AT3G20650, AT1G63810, MEE51, AT4G22090, AT1G17640, AT3G45880, AT1G04590, AT3G48620, AT1G36078, AT5G07360, AT5G40500, NF-YC7, CIPK18, AT2G07240, AT3G44170, AT4G19270,
GAMMA-H2AX, AT1G51580, AT2G02061, PRA1.E, AT1G22080, AT4G38225, AT4G29400, NF-YC4, LSU1, YCF37, AT1G34418, FRI, AT5G43710, AT2G14255, HTR11, XXT4, AT5G09540, AT3G53270, CYP71B10, AT5G50650, AT3G03980, AT3G51180, AT5G60380, NHX8, GRP23,
AT4G18150, IPT2, FCLY, AT3G09550, AT3G03230, AT1G19550, AT1G44890, AT5G21110, AT1G35900, AT2G37690, 5PTase12, AT2G30560, AT3G60370, EXPA24, AT3G01170, CPK34, NMT1, AT5G58370, AT3G56300, AT4G32600, AT2G39415, AT2G21385, AT1G80430, AT5G64710, AT3G42380,
AT1G02060, AT4G19240, APC7, RAN3, AT3G01980, AT1G26330, AT5G67120, AT1G34315, AT5G28590, AT1G27880, AT1G26540, AT2G04340, OFP12, AT2G27750, CDC6, AT1G48750, AT5G07090, LSF1, AT1G26762, AT3G13433, AT3G44070, AT4G17565, AT3G01015, AT1G33710, AT3G51270,
AT3G23880, AT5G43245, AT3G18295, UGT71C1, NRPA2, VPS60.2, AT5G10890, AT5G59530, AT3G05110, AT2G33160, AT1G74456, AT2G39855, PLL3, AT3G14060, AT3G18291, AT2G42670, AT5G07650, AT1G33475, AT3G18720, HSF1, AT1G77600, PLC2, AT1G29680, SBP3, AT3G23970,
AT3G09380, AT2G46190, AT3G11930, AT2G34460, AT3G47630, AT3G49420, AT2G18840, AT5G41270, AT5G02430, P4H2, PRS2, VMA10, AT1G23280, AT3G51265, AT1G15900, ABCG32, AT3G44006, SWC2, GIK, AT5G52070, PDE320, MRH2, AT1G55000, AT4G10845, AT2G37680,
AT1G47497, GSTU13, AT3G01513, AT5G03100, AT3G13580, PRP1, AT3G49645, AT2G34450, AT3G18230, AT3G05570, AT1G78840, AT5G64735, AT5G49665, AT3G60480, AT4G11790, AT2G22060, AT5G52380, SK4, AT1G33860, COAD, AT5G49380, AT5G65490, ATDOF4.2, AGP26, AT1G01910,
AT5G22700, AT2G20835, AT3G19630, FBA4, AT3G46050, AT2G16190, AT4G17910, AT3G13280, AT2G39300, AT1G06002, SRO4, AT3G60270, AT1G02070, MAP1D, AT1G78265, AT1G66790, AT4G17760, CIPK7, AT2G42720, AT4G11870, AT5G09210, COL4, AT1G01940, AT4G03566, AT4G35710,
AT5G27470, CYCP1;1, ATMG01000, SYN1, MEE49, AT1G74330, AT4G14548, GATL2, AT3G57460, AT2G01610, AT3G59450, AT1G79540, AT2G01422, AT3G50190, AT2G37670, AT5G27460, AT1G51370, EXO84B, AT5G33330, AT2G07751, AT1G55890, AT1G09483, AT2G42650, AT1G12490, AT3G08520,
AT3G50140, AT1G55880, AT4G33945, SHOT1, AT4G01570, PP2-B8, AT3G11470, AT5G65610, AT5G11760, AT3G50430, AT1G01920, ARC3, AT1G06360, AT4G20030, RBP45B, AT4G38825, AT1G80930, AT3G50674, AT1G18680, AT5G35890, AT3G05150, ATMG01010, FDM3, RCK, IMPA-1,
AT3G24190, AT2G28920, AT5G37310, AT2G39100, VAM3, AT5G28560, AT3G02220, AT4G16215, DBR1, COPT3, VCR, POP4, AT5G34830, AT1G71490, ARP6, SIRANBP, AT5G05420, AT2G22820, AT3G10986, AT3G26147, EMB2786, AT1G79075, AT4G01516, AT1G54930, MIR472,
AT5G41265, ATMG01240, AT2G32170, AT3G25221, AT4G39753, AT4G29390, CPSUFE, AT1G28760, AT2G29679, AT2G13440, ESP3, AT1G11630, AT4G07786, AT4G35150, AT5G39010, AT5G15175, AT3G61260, AT1G72250, AT1G31730, LRX3, AT1G50380, ELF9, AT2G44195, AT1G12290, HEMD,
GUT15, AT3G62850, CYP71A26, AT5G04790, AT2G44640, AT2G15630, GLT1, AT1G13755, AT4G29760, AT2G46640, FOLT1, AT4G36510, AT4G27620, AT5G04800, AT1G02620, AT4G26310, AT2G32220, AT5G65495, emb1796, AT1G05650, AT3G26490, AT5G10700, AT1G68280, SDN2, AT4G25370,
AT5G19025, AT1G73710, AT2G42920, emb2204, AT3G22345, AT4G37190, AT3G12130, AT5G16740, RANGAP1, AT5G50550, AT5G45200, AT1G33840, UCC3, AT2G07363, AT1G56180, AT1G65080, AT5G09560, AT3G50250, MEE48, AT5G25475, AT2G37020, AT2G29810, AHP2, MST1, AT2G10920,
AT5G59662, AT3G19520, AT5G57567, AT3G13940, IPK2a, AT2G06667, APG9, AT2G41650, AT1G27090, SAC3B, AT2G13760, EIP9, AT1G16025, AT2G25360, AT1G11640, AT1G22600, APPR6, AT5G55870, AT1G23700, LLG1, AT1G01930, FRA1

Regulon: ABI4 targets
Transcription factor gene: AT2G40220
Family: ERF
Product: Integrase-type DNA-binding superfamily protein
